Galactose metabolism - Robbsia andropogonis
KEGG pathway rand00052
Organism: Robbsia andropogonis (Prokaryotes > Bacteria > Betaproteobacteria > Robbsia)
Genes are placed on KEGG's reference pathway by orthology. The organism may not use every step.
Only part of this genome's gene assignments is listed here.
Class: Metabolism > Carbohydrate metabolism

Reactions
  UDP-alpha-D-galactose <=> UDP-glucose. UDP-glucose <=> UDP-alpha-D-galactose (R00291, EC 5.1.3.2). Catalysed by UDP-glucose 4-epimerase: galE (ACQUFY_05205).
  D-Galactonate => 2-Dehydro-3-deoxy-D-galactonate. D-Galactonate <=> 2-Dehydro-3-deoxy-D-galactonate + H2O (R03033, EC 4.2.1.6). Catalysed by galactonate dehydratase: dgoD (ACQUFY_18845).
  D-Glucose 1-phosphate <=> UDP-glucose. UTP + D-Glucose 1-phosphate <=> Diphosphate + UDP-glucose (R00289, EC 2.7.7.9). Catalysed by UTP--glucose-1-phosphate uridylyltransferase: galU (ACQUFY_12240).

Modules complete in this genome
  Galactonate degradation, De Ley-Doudoroff pathway, galactonate => glycerate-3P (M00552)
